# Tyrosine metabolism - Candidatus Njordibacter sp. Uisw_002
KEGG pathway njo00350
Organism: Candidatus Njordibacter sp. Uisw_002 (Prokaryotes > Bacteria > other Gammaproteobacteria > Njordibacter)
The steps and any description are KEGG's general ones. This genome's genes are matched to them by orthology.
Only part of this genome's gene assignments is listed here.
Class: Metabolism > Amino acid metabolism

Reactions:
* L-Tyrosine <=> 3-(4-Hydroxyphenyl)pyruvate. L-Tyrosine + 2-Oxoglutarate <=> 3-(4-Hydroxyphenyl)pyruvate + L-Glutamate (R00734, EC 2.6.1.1, 2.6.1.9). Catalysed by aspartate aminotransferase: ABXT42_04210; aspartate aminotransferase: ABXT42_05000; histidinol-phosphate aminotransferase: hisC (ABXT42_08850).
* 5-Carboxymethyl-2-hydroxymuconate <=> 5-Carboxy-2-oxohept-3-enedioate (R04379, EC 5.3.3.10). Catalysed by 5-carboxymethyl-2-hydroxymuconate isomerase: ABXT42_00485.
* 4-Hydroxyphenylacetate => 3,4-Dihydroxyphenylacetate. 4-Hydroxyphenylacetate + Oxygen + NADH + H+ <=> 3,4-Dihydroxyphenylacetate + NAD+ + H2O (R02698, EC 1.14.14.9). Catalysed by 4-hydroxyphenylacetate 3-hydroxylase, reductase component: ABXT42_07155.
* Succinate semialdehyde => Succinate. Succinate semialdehyde + NAD+ + H2O <=> Succinate + NADH + H+ (R00713, EC 1.2.1.16). Catalysed by succinate-semialdehyde dehydrogenase / glutarate-semialdehyde dehydrogenase: ABXT42_03680, ABXT42_04115.
* Succinate semialdehyde => Succinate. Succinate semialdehyde + NADP+ + H2O <=> Succinate + NADPH + H+ (R00714, EC 1.2.1.16, 1.2.1.79). Catalysed by succinate-semialdehyde dehydrogenase / glutarate-semialdehyde dehydrogenase: ABXT42_03680, ABXT42_04115.
* 3,4-Dihydroxyphenylethyleneglycol <=> 3,4-Dihydroxymandelaldehyde. 3,4-Dihydroxyphenylethyleneglycol + NAD+ <=> 3,4-Dihydroxymandelaldehyde + NADH + H+ (R04880, EC 1.1.1.1). Catalysed by S-(hydroxymethyl)glutathione dehydrogenase / alcohol dehydrogenase: ABXT42_05815.
